# Biotin metabolism - Desulfuromonas soudanensis
KEGG pathway des00780
Organism: Desulfuromonas soudanensis (Prokaryotes > Bacteria > Thermodesulfobacteriota > Desulfuromonas)
The steps and any description are KEGG's general ones. This genome's genes are matched to them by orthology.
Class: Metabolism > Metabolism of cofactors and vitamins

Biotin (vitamin H or vitamin B7) is the essential cofactor of biotin-dependent carboxylases, such as pyruvate carboxylase and acetyl-CoA carboxylase. Mammals cannot synthesize biotin, while in bacteria, fungi, and plants it is synthesized from pimelate thioester through different pathways. In E. coli and many organisms, pimelate thioester is derived from malonyl-ACP. The pathway starts with the methylation to malonyl-ACP methyl ester, followed by the fatty acid chain elongation cycle to form pimeloyl-ACP methyl ester, which is then demethylated to form pimeloyl-ACP. Pimeloyl-ACP is converted to biotin through the final four steps in the biotin bicyclic ring assembly, which are conserved among biotin-producing organisms. In B. subtilis, biotin is derived from pimeloyl-ACP formed by oxidative cleavage of long-chain acyl-ACPs. Some bacteria synthesize biotin from pimeloyl-CoA derived from pimelate. Biotin is covalently attached to biotin-dependent carboxylase by biotin protein ligase, also known as holocarboxylase synthase in mammals, to form an active holocarboxylase. After degradation of the biotinylated carboxylase into biocytin, it is further degraded by biotinidase to release free biotin, which is recycled in holocarboxylase synthesis. Biotin is catabolized by beta-oxidation of the valeric acid side chain or oxidation of sulfur in the heterocyclic ring.

## Pimeloyl-ACP biosynthesis, BioC-BioH pathway, malonyl-ACP => pimeloyl-ACP (module M00572, complete in this genome)
1. Malonyl-[acyl-carrier protein] => Malonyl-[acp] methyl ester. S-Adenosyl-L-methionine + Malonyl-[acyl-carrier protein] <=> S-Adenosyl-L-homocysteine + Malonyl-[acp] methyl ester (R09543, EC 2.1.1.197). Catalysed by malonyl-CoA O-methyltransferase: bioC (DSOUD_1425).
2. Malonyl-[acp] methyl ester => 3-Ketoglutaryl-[acp] methyl ester. Malonyl-[acp] methyl ester + Malonyl-[acyl-carrier protein] <=> 3-Ketoglutaryl-[acp] methyl ester + CO2 + Acyl-carrier protein (R10115, EC 2.3.1.179, 2.3.1.41). Catalysed by 3-oxoacyl-[acyl-carrier-protein] synthase I: DSOUD_1215; 3-oxoacyl-[acyl-carrier-protein] synthase II: DSOUD_1217, DSOUD_1228, DSOUD_1236, fabF (DSOUD_2030).
3. 3-Ketoglutaryl-[acp] methyl ester => 3-Hydroxyglutaryl-[acp] methyl ester. 3-Ketoglutaryl-[acp] methyl ester + NADPH + H+ <=> 3-Hydroxyglutaryl-[acp] methyl ester + NADP+ (R10116, EC 1.1.1.100). Catalysed by 3-oxoacyl-[acyl-carrier protein] reductase: DSOUD_1214, fabG (DSOUD_2032).
4. 3-Hydroxyglutaryl-[acp] methyl ester => Enoylglutaryl-[acp] methyl ester. 3-Hydroxyglutaryl-[acp] methyl ester <=> Enoylglutaryl-[acp] methyl ester + H2O (R10117, EC 4.2.1.59). Catalysed by 3-hydroxyacyl-[acyl-carrier-protein] dehydratase: DSOUD_1226, fabZ (DSOUD_1666).
5. Enoylglutaryl-[acp] methyl ester => Glutaryl-[acp] methyl ester. Enoylglutaryl-[acp] methyl ester + NADPH + H+ <=> Glutaryl-[acp] methyl ester + NADP+ (R10118, EC 1.3.1.10). Catalysed by enoyl-[acyl-carrier protein] reductase I: fabI (DSOUD_2240).
6. Glutaryl-[acp] methyl ester => 3-Ketopimeloyl-[acp] methyl ester. Glutaryl-[acp] methyl ester + Malonyl-[acyl-carrier protein] <=> 3-Ketopimeloyl-[acp] methyl ester + CO2 + Acyl-carrier protein (R10119, EC 2.3.1.179, 2.3.1.41). Catalysed by 3-oxoacyl-[acyl-carrier-protein] synthase I: DSOUD_1215; 3-oxoacyl-[acyl-carrier-protein] synthase II: DSOUD_1217, DSOUD_1228, DSOUD_1236, fabF.
7. 3-Ketopimeloyl-[acp] methyl ester => 3-Hydroxypimeloyl-[acp] methyl ester. 3-Ketopimeloyl-[acp] methyl ester + NADPH + H+ <=> 3-Hydroxypimeloyl-[acp] methyl ester + NADP+ (R10120, EC 1.1.1.100). Catalysed by 3-oxoacyl-[acyl-carrier protein] reductase: DSOUD_1214, fabG.
8. 3-Hydroxypimeloyl-[acp] methyl ester => Enoylpimeloyl-[acp] methyl ester. 3-Hydroxypimeloyl-[acp] methyl ester <=> Enoylpimeloyl-[acp] methyl ester + H2O (R10121, EC 4.2.1.59). Catalysed by 3-hydroxyacyl-[acyl-carrier-protein] dehydratase: DSOUD_1226, fabZ.
9. Enoylpimeloyl-[acp] methyl ester => Pimeloyl-[acyl-carrier protein] methyl ester. Enoylpimeloyl-[acp] methyl ester + NADPH + H+ <=> Pimeloyl-[acyl-carrier protein] methyl ester + NADP+ (R10122, EC 1.3.1.10). Catalysed by enoyl-[acyl-carrier protein] reductase I: fabI.
10. Pimeloyl-[acyl-carrier protein] methyl ester => Pimeloyl-[acyl-carrier protein]. Pimeloyl-[acyl-carrier protein] methyl ester + H2O <=> Pimeloyl-[acyl-carrier protein] + Methanol (R09725, EC 3.1.1.85). Catalysed by pimeloyl-[acyl-carrier protein] methyl ester esterase: bioH (DSOUD_1424).

## Biotin biosynthesis, BioW pathway, pimelate => pimeloyl-CoA => biotin (module M00577, partly present)
1. Pimelate => Pimeloyl-CoA. ATP + Pimelate + CoA <=> AMP + Diphosphate + Pimeloyl-CoA (R03209, EC 6.2.1.14). Catalysed by 6-carboxyhexanoate--CoA ligase: DSOUD_1422.
2. Pimeloyl-CoA => 8-Amino-7-oxononanoate. Reaction R03210. No gene is listed for this step.
3. 8-Amino-7-oxononanoate => 7,8-Diaminononanoate. S-Adenosyl-L-methionine + 8-Amino-7-oxononanoate <=> S-Adenosyl-4-methylthio-2-oxobutanoate + 7,8-Diaminononanoate (R03231, EC 2.6.1.62). Catalysed by adenosylmethionine---8-amino-7-oxononanoate aminotransferase: bioA (DSOUD_1909).
4. 7,8-Diaminononanoate => Dethiobiotin. ATP + 7,8-Diaminononanoate + CO2 <=> ADP + Orthophosphate + Dethiobiotin (R03182, EC 6.3.3.3). Catalysed by dethiobiotin synthetase: bioD (DSOUD_1908).
5. Dethiobiotin => Biotin. Dethiobiotin + Sulfur donor + 2 S-Adenosyl-L-methionine + 2 e- + 2 H+ <=> Biotin + 2 L-Methionine + 2 5'-Deoxyadenosine (R01078, EC 2.8.1.6). Catalysed by biotin synthase: bioB (DSOUD_1907).

## Further reactions
- 8-Amino-7-(carboxyamino)nonanoate => Dethiobiotin. 8-Amino-7-(carboxyamino)nonanoate + ATP <=> Dethiobiotin + ADP + Orthophosphate (R12934, EC 6.3.3.3). Catalysed by dethiobiotin synthetase: bioD.
- Biotin => Biotinyl-5'-AMP. ATP + Biotin <=> Diphosphate + Biotinyl-5'-AMP (R01074, EC 6.3.4.15). Catalysed by BirA family transcriptional regulator, biotin operon repressor / biotin---[acetyl-CoA-carboxylase] ligase: birA (DSOUD_2389).
- Biotinyl-5'-AMP => Holo-[carboxylase]. Biotinyl-5'-AMP + Apo-[carboxylase] <=> AMP + Holo-[carboxylase] (R05145, EC 6.3.4.15). Catalysed by BirA family transcriptional regulator, biotin operon repressor / biotin---[acetyl-CoA-carboxylase] ligase: birA.

## Modules complete in this genome
- Pimeloyl-ACP biosynthesis, BioC-BioH pathway, malonyl-ACP => pimeloyl-ACP (M00572)
